Organism: Rattus norvegicus (translated from human by orthology)
Modification: phosphorylation
Evidence: text mining, prediction, high-throughput screens or automatic expansion of pathway diagrams; not curated as such by hand; the effect may be indirect

Proteins and sites reported downstream:
1. Eif6: Ser235 [REACH; PMID 34016142]
2. Rack1: Tyr52 [REACH; PMID 23652203]

Upstream protein: A0A0G2JZE6